Phosphatidylinositol signaling pathway in Anser brachyrhynchus

Class: Signal transduction. Proteins placed by automatic annotation (unreviewed entries).

Member. Genes: INPP4B (A0A8B9CAD8)
  1D-myo-inositol 3,4-bisphosphate + H2O = 1D-myo-inositol 3-phosphate + phosphate [RHEA:43388]
Member. Genes: INPP4A (A0A8B9C5N1)
  1D-myo-inositol 1,3,4-trisphosphate + H2O = 1D-myo-inositol 1,3-bisphosphate + phosphate [RHEA:43392]
  1D-myo-inositol 3,4-bisphosphate + H2O = 1D-myo-inositol 3-phosphate + phosphate [RHEA:43388]
